23S rRNA modification in Anaeropeptidivorans aminofermentans M39

Genome GCF_940670685.1 (Clostridia); 7 of 12 orthologous groups present.

- RlmH, 23S rRNA pseudoU1915 N3-methylase RlmH (COG1576; EC 2.1.1.177): NBX03_RS13175 (WP_250228232.1, 158 aa)
- RlmL, 23S rRNA G2445 N2-methylase RlmL (COG0116; EC 2.1.1.173): NBX03_RS07895 (WP_250227243.1, 381 aa)
- RlmN, 23S rRNA A2503 and tRNA A37 adenine C2-methylase RlmN (COG0820; EC 2.1.1.192): NBX03_RS02310 (WP_250230206.1, 345 aa)
- RlhA, 23S rRNA C2501 and tRNA U34 5'-hydroxylation protein RlhA/YrrN/YrrO (COG0826): NBX03_RS07330 (WP_250230094.1, 793 aa), NBX03_RS09070 (WP_250230258.1, 414 aa)
- RluA, 23S rRNA- or tRNA-specific pseudouridine synthase RluA (COG0564; EC 5.4.99.28;EC 5.4.99.29): NBX03_RS01765 (WP_250229067.1, 317 aa), NBX03_RS02570 (WP_250229216.1, 305 aa), NBX03_RS09875 (WP_250227610.1, 220 aa)
- MrnC, 23S rRNA maturation mini-RNase III (COG1939; EC 3.1.26.-): NBX03_RS08295 (WP_250227323.1, 161 aa)
- YhaM, 23S rRNA maturation 3'-5' exoribonuclease YhaM (COG3481): NBX03_RS11105 (WP_250227844.1, 316 aa)
Not found in this genome: RlmE (COG0293), RlmF (COG3129), RlmJ (COG2961), RlmK (COG1092), RlmM (COG2933)
